Organism: Pterocles gutturalis. Proteins placed by automatic annotation (unreviewed entries).

Other members. Genes: N339_10485 (A0A093C0K8), N339_00924 (A0A093CCH0)

Pathway: cholesterol metabolism (steroid metabolism) in Pterocles gutturalis.
